Pathway: Phosphotransferase system (PTS) - Idiomarina loihiensis GSL 199
KEGG pathway ili02060
Organism: Idiomarina loihiensis GSL 199 (Prokaryotes > Bacteria > other Gammaproteobacteria > Idiomarina)
Projected from a reference pathway through KEGG orthologs, so not all of it need apply to this organism.
Class: Environmental Information Processing > Membrane transport

Interactions and regulation (reference wiring, genes placed by orthology):
  Key: -> activation, -| inhibition, => induced expression, =| repressed expression, --- binding, -+- dissociation, ..> indirect effect, -/- lost interaction, ... state change.
  D-Glucose is linked to K734_07300 [crr] (relation type not given)
  K734_07300 [crr] is linked to D-Glucose 6-phosphate (relation type not given)
  Maltose/D-Glucose is linked to K734_07300 [crr] (relation type not given)
  K734_07300 [crr] is linked to Maltose 6'-phosphate/D-Glucose 6-phosphate (relation type not given)
  K734_02525 [ptsP] -> K734_01965 [ptsO] (phosphorylation)
  K734_01965 [ptsO] -> K734_01975 [ptsN] (phosphorylation)
  Arbutin/Salicin/Cellobiose is linked to K734_07300 [crr] (relation type not given)
  K734_07300 [crr] is linked to Arbutin 6-phosphate/Salicin 6-phosphate/6-Phospho-beta-D-glucosyl-(1,4)-D-glucose (relation type not given)
  Nitrogen is linked to K734_01975 [ptsN] (relation type not given)
  alpha,alpha-Trehalose is linked to K734_07300 [crr] (relation type not given)
  K734_07300 [crr] is linked to alpha,alpha'-Trehalose 6-phosphate (relation type not given)
  N-Acetylmuramate is linked to K734_07300 [crr] (relation type not given)
  K734_07300 [crr] is linked to N-Acetylmuramic acid 6-phosphate (relation type not given)

Genes:
  K734_07300: PTS system glucose-specific transporter subunit IIA [K02777; EC 2.7.1.-]
  K734_02525: intracellular signaling protein [K08484; EC 2.7.3.9]
  K734_01965: phosphotransferase system, HPr-related protein NPr [K08485]
  K734_01975: phosphotransferase system mannitol/fructose-specific IIA domain-containing protein [K02806; EC 2.7.1.-]
